EMBL GEMs Photobacterium marinum AK15: Murein Biosynthesis
Organism: Photobacterium marinum AK15
12 reactions and 8 genes.
The model file names no subsystems; reactions are grouped by the subsystem or pathway that their identifiers have in BiGG, VMH, KEGG or MetaCyc, so a group may be only a fragment of its pathway.

- H2O + Two linked disacharide pentapeptide and tripeptide murein units (uncrosslinked, middle of chain) → D-Alanine + Two linked disacharide tetrapeptide and tripeptide murein units (uncrosslinked, middle of chain) in the periplasm. Murein D,D-carboxypeptidase (murein5p3p) (periplasm) (EC 3.4.16.4), encoded by WP_007464845.1 or WP_007468391.1 or WP_036801478.1.
- 2 Undecaprenyl-diphospho-N-acetylmuramoyl-(N-acetylglucosamine)-L-ala-D-glu-meso-2,6-diaminopimeloyl-D-ala-D-ala [cytosol] → 2 H+ [cytosol] + 2 Undecaprenyl diphosphate [cytosol] + Two linked disacharide pentapeptide murein units (uncrosslinked, middle of chain) [periplasm]. Murein polymerizing transglycosylase, encoded by WP_007464498.1 or WP_036801207.1 or (WP_007464498.1 and WP_007464867.1) or (WP_007464867.1 and WP_036801207.1).
- Two linked disacharide pentapeptide murein units (uncrosslinked, middle of chain) → D-Alanine + Two disacharide linked murein units, pentapeptide crosslinked tetrapeptide (A2pm->D-ala) (middle of chain) in the periplasm. Murein crosslinking transpeptidase 1A:(A2pm->D-ala) (periplasm), encoded by WP_007464395.1 or WP_007464498.1 or WP_007468398.1 or WP_036801207.1.
- H2O + Two disacharide linked murein units, pentapeptide crosslinked tetrapeptide (A2pm->D-ala) (middle of chain) → D-Alanine + Two disacharide linked murein units, tetrapeptide corsslinked tetrapeptide (A2pm->D-ala) (middle of chain) in the periplasm. Murein D,D-carboxypeptidase (murein5px4p) (periplasm) (EC 3.4.16.4), encoded by WP_007464845.1 or WP_007468391.1 or WP_036801478.1.
- H2O + Two disacharide linked murein units, pentapeptide crosslinked tetrapeptide (A2pm->D-ala) (middle of chain) → D-Alanyl-D-alanine + Two disacharide linked murein units, tripeptide crosslinked tetrapeptide (A2pm->D-ala) (middle of chain) in the periplasm. Murein L,D-carboxypeptidase (murein5px4p) (periplasm) (EC 3.4.17.13), no gene assigned.
- Two linked disacharide pentapeptide murein units (uncrosslinked, middle of chain) → D-Alanyl-D-alanine + Two disacharide linked murein units, pentapeptide corsslinked tripeptide (A2pm->A2pm) (middle of chain) in the periplasm. Murein crosslinking transpeptidase 1B:(A2pm->A2pm) (periplasm), encoded by WP_007464498.1 or WP_036801207.1.
- H2O + Two disacharide linked murein units, pentapeptide corsslinked tripeptide (A2pm->A2pm) (middle of chain) → D-Alanyl-D-alanine + Two disacharide linked murein units, tripeptide crosslinked tripeptide (A2pm->A2pm) (middle of chain) in the periplasm. Murein L,D-carboxypeptidase (murein5px3p) (periplasm) (EC 3.4.17.13), no gene assigned.
- H2O + Two linked disacharide pentapeptide murein units (uncrosslinked, middle of chain) → D-Alanine + Two linked disacharide pentapeptide and tetrapeptide murein units (uncrosslinked, middle of chain) in the periplasm. Murein D,D-carboxypeptidase (murein5p5p) (periplasm) (EC 3.4.16.4), encoded by WP_007464845.1 or WP_007468391.1 or WP_036801478.1.
- H2O + Two linked disacharide pentapeptide and tetrapeptide murein units (uncrosslinked, middle of chain) → D-Alanine + Two linked disacharide tetrapeptide murein units (uncrosslinked, middle of chain) in the periplasm. Murein D,D-carboxypeptidase (murein5p4p) (periplasm) (EC 3.4.16.4), encoded by WP_007464845.1 or WP_007468391.1 or WP_036801478.1.
- Undecaprenyl-diphospho-N-acetylmuramoyl-(N-acetylglucosamine)-L-ala-D-glu-meso-2,6-diaminopimeloyl-D-ala-D-ala [cytosol] + Two linked disacharide pentapeptide murein units (uncrosslinked, middle of chain) [periplasm] → H+ [cytosol] + Undecaprenyl diphosphate [cytosol] + Three linked disacharide pentapeptide murein units (uncrosslinked, middle of chain) [periplasm]. Murein polymerizing transglycosylase 2 (three linked units), encoded by WP_007464498.1 or WP_036801207.1 or (WP_007464498.1 and WP_007464867.1) or (WP_007464867.1 and WP_036801207.1).
- Three linked disacharide pentapeptide murein units (uncrosslinked, middle of chain) → 2 D-Alanine + Three disacharide linked murein units (pentapeptide crosslinked tetrapeptide (A2pm->D-ala) tetrapeptide corsslinked tetrapeptide (A2pm->D-ala)) (middle of chain) in the periplasm. Murein crosslinking transpeptidase 1A:(A2pm->D-ala) (periplasm), encoded by WP_007464395.1 or WP_007464498.1 or WP_007468398.1 or WP_036801207.1.
- H2O + Three disacharide linked murein units (pentapeptide crosslinked tetrapeptide (A2pm->D-ala) tetrapeptide corsslinked tetrapeptide (A2pm->D-ala)) (middle of chain) → D-Alanine + Three disacharide linked murein units (tetrapeptide crosslinked tetrapeptide (A2pm->D-ala) & tetrapeptide corsslinked tetrapeptide (A2pm->D-ala)) (middle of chain) in the periplasm. Murein D,D-carboxypeptidase (murein5px4px4p) (periplasm) (EC 3.4.16.4), encoded by WP_007464845.1 or WP_007468391.1 or WP_036801478.1.

Genes: WP_007464395.1, WP_007464498.1, WP_007468398.1, WP_036801207.1, WP_007464845.1, WP_007468391.1, WP_036801478.1, WP_007464867.1